NAD metabolism in Eubacterium oxidoreducens DSM 3217
Subsystem of AGORA2 Eubacterium oxidoreducens DSM 3217, a genome-scale metabolic model of Eubacterium oxidoreducens DSM 3217, version 2.01. It holds 14 reactions and 9 genes.

reaction | equation | compartment | EC | gene rule | PMID
L-aspartate oxidase | L-aspartate + H2O + O2 => Hydrogen peroxide + Ammonium + Oxaloacetate | cytosol | 1.4.3.16 | BLS20_RS04260 | -
L-aspartate oxidase | L-aspartate + Fumarate => H+ + Iminoaspartate + Succinate | cytosol | 1.4.3.16 | - | -
quinolinate synthase | Dihydroxyacetone phosphate + Iminoaspartate => 2 H2O + phosphate + quinolinate(2-) | cytosol | 4.1.99.- | BLS20_RS04265 | -
Nicotinate-Nucleotide Diphosphorylase (Carboxylating) | 2 H+ + 5-Phospho-alpha-D-ribose 1-diphosphate + quinolinate(2-) => CO2 + Nicotinate D-ribonucleotide + Diphosphate | cytosol | 2.4.2.19 | BLS20_RS04255 | -
Nicotinate-Nucleotide Adenylyltransferase | ATP + H+ + Nicotinate D-ribonucleotide => Deamino-NAD+ + Diphosphate | cytosol | 2.7.7.1, 2.7.7.18 | BLS20_RS03460 | -
NAD synthase (nh3) | ATP + Deamino-NAD+ + Ammonium => AMP + H+ + NAD+ + Diphosphate | cytosol | 6.3.1.5, 6.3.5.1 | BLS20_RS07820 | -
NAD Synthase (Glutamine-Hydrolysing) | ATP + Deamino-NAD+ + L-glutamine + H2O => AMP + L-glutamate + H+ + NAD+ + Diphosphate | cytosol | 6.3.5.1 | BLS20_RS07820 | -
Nicotinate-nucleotide dimethylbenzimidazole phosphoribosyltransferase | 5,6-Dimethylbenzimidazole + Nicotinate D-ribonucleotide => N1-(5-Phospho-alpha-D-ribosyl)-5,6-dimethylbenzimidazole + H+ + Nicotinate | cytosol | 2.4.2.21 | BLS20_RS07640 | -
NAPRTase | H+ + Nicotinate + 5-Phospho-alpha-D-ribose 1-diphosphate => Nicotinate D-ribonucleotide + Diphosphate | cytosol | 2.4.2.11 | BLS20_RS10990 | -
nucleotide phosphatase | H+ + Nicotinate + alpha-D-Ribose 1-phosphate <=> Nicotinate D-ribonucleoside + phosphate | cytosol | 2.4.2.1 | BLS20_RS07035 | -
L-aspartate oxidase | L-aspartate + O2 => Hydrogen peroxide + H+ + Iminoaspartate | cytosol | 1.4.3.16 | BLS20_RS04260 | -
NAD Kinase | ATP + NAD+ => ADP + H+ + NADP+ | cytosol | 2.7.1.23 | BLS20_RS03010 | -
NAD kinase (dTTP) | dTTP + NAD+ => dTDP + H+ + NADP+ | cytosol | 2.7.1.23 | BLS20_RS03010 | -
Purine-Nucleoside Phosphorylase | phosphate + N-Ribosylnicotinamide <=> H+ + Nicotinamide + alpha-D-Ribose 1-phosphate | cytosol | 2.4.2.-, 2.4.2.1 | BLS20_RS07035 | -

Genes: BLS20_RS04260, BLS20_RS03010, BLS20_RS07820, BLS20_RS10990, BLS20_RS03460, BLS20_RS07640, BLS20_RS04255, BLS20_RS07035, BLS20_RS04265